L-lysine biosynthesis via DAP pathway in Dyadobacter fermentans DSM 18053

Class: Amino-acid biosynthesis. Proteins placed by automatic annotation (unreviewed entries).

Sub-pathway: (S)-tetrahydrodipicolinate from L-aspartate
Step 1 of 4: aspartate kinase (EC 2.7.2.4). Genes: Dfer_3817 (C6VWJ0)
  L-aspartate + ATP = 4-phospho-L-aspartate + ADP [RHEA:23776]
Step 1 of 4: aspartate kinase (EC 2.7.2.4); homoserine dehydrogenase (EC 1.1.1.3). Genes: Dfer_3152 (C6W787)
  L-aspartate + ATP = 4-phospho-L-aspartate + ADP [RHEA:23776]
  L-homoserine + NADP(+) = L-aspartate 4-semialdehyde + NADPH + H(+) [RHEA:15761]
  L-homoserine + NAD(+) = L-aspartate 4-semialdehyde + NADH + H(+) [RHEA:15757]
Step 2 of 4: aspartate-semialdehyde dehydrogenase (EC 1.2.1.11). Genes: asd (Dfer_3732, C6VVB4)
  L-aspartate 4-semialdehyde + phosphate + NADP(+) = 4-phospho-L-aspartate + NADPH + H(+) [RHEA:24284]
Step 3 of 4: 4-hydroxy-tetrahydrodipicolinate synthase (EC 4.3.3.7). Genes: dapA (Dfer_5112, C6VS77)
  L-aspartate 4-semialdehyde + pyruvate = (2S,4S)-4-hydroxy-2,3,4,5-tetrahydrodipicolinate + H2O + H(+) [RHEA:34171]
Step 4 of 4: 4-hydroxy-tetrahydrodipicolinate reductase (EC 1.17.1.8). Genes: dapB (Dfer_0209, C6VX07)
  (S)-2,3,4,5-tetrahydrodipicolinate + NADP(+) + H2O = (2S,4S)-4-hydroxy-2,3,4,5-tetrahydrodipicolinate + NADPH + H(+) [RHEA:35331]
  (S)-2,3,4,5-tetrahydrodipicolinate + NAD(+) + H2O = (2S,4S)-4-hydroxy-2,3,4,5-tetrahydrodipicolinate + NADH + H(+) [RHEA:35323]

Sub-pathway: DL-2,6-diaminopimelate from LL-2,6-diaminopimelate
Step 1 of 1: diaminopimelate epimerase (EC 5.1.1.7). Genes: dapF (Dfer_5091, C6W7U7)
  (2S,6S)-2,6-diaminopimelate = meso-2,6-diaminopimelate [RHEA:15393]

Sub-pathway: L-lysine from DL-2,6-diaminopimelate
Step 1 of 1: diaminopimelate decarboxylase (EC 4.1.1.20). Genes: lysA (Dfer_2967, C6W5G4)
  meso-2,6-diaminopimelate + H(+) = L-lysine + CO2 [RHEA:15101]
